# Bacterial chemotaxis - Marvinbryantia formatexigens
KEGG pathway mfor02030
Organism: Marvinbryantia formatexigens (Prokaryotes > Bacteria > Clostridia > Marvinbryantia)
The steps and any description are KEGG's general ones. This genome's genes are matched to them by orthology.
Only part of this genome's gene assignments is listed here.
Class: Cellular Processes > Cell motility

Interactions and regulation (reference wiring, genes placed by orthology):
  D-Ribose activates NQ534_08490 [rbsB]/NQ534_13035 [rbsB]/NQ534_15265 [rbsB].
  D-Galactose activates NQ534_15090 [mglB].

Genes:
  NQ534_08490: S-layer protein [K10439]
  NQ534_13035: ABC transporter substrate-binding protein [K10439]
  NQ534_15265: hypothetical protein [K10439]
  NQ534_15090: substrate-binding domain-containing protein [K10540]
